A KEGG organism pathway
Organism: Conchiformibius steedae (Prokaryotes > Bacteria > Betaproteobacteria > Conchiformibius)
Projected from a reference pathway through KEGG orthologs, so not all of it need apply to this organism.
Only part of this genome's gene assignments is listed here.

[Reactions]
beta-Alanine => Pantothenate. ATP + (R)-Pantoate + beta-Alanine <=> AMP + Diphosphate + Pantothenate (R02473, EC 6.3.2.1). Catalysed by pantoate--beta-alanine ligase: H3L98_06175.
L-Aspartate => beta-Alanine. L-Aspartate <=> beta-Alanine + CO2 (R00489, EC 4.1.1.11). Catalysed by aspartate 1-decarboxylase: H3L98_07235.
3-Aminopropanal => beta-Alanine. 3-Aminopropanal + NAD+ + H2O <=> beta-Alanine + NADH + H+ (R00904, EC 1.2.1.3). Catalysed by aldehyde dehydrogenase (NAD+): H3L98_00110.
Spermidine => 1,3-Diaminopropane + 4-Aminobutyraldehyde. Spermidine + Oxygen + H2O <=> 1,3-Diaminopropane + 4-Aminobutyraldehyde + Hydrogen peroxide (R01914, EC 1.5.99.6). Catalysed by spermidine dehydrogenase: H3L98_04890.
4-Aminobutyraldehyde => 4-Aminobutanoate. 4-Aminobutyraldehyde + NAD+ + H2O <=> 4-Aminobutanoate + NADH + H+ (R02549, EC 1.2.1.3). Catalysed by aldehyde dehydrogenase (NAD+): H3L98_00110.

Name of this pathway: beta-Alanine metabolism - Conchiformibius steedae
KEGG pathway cste00410
Class: Metabolism > Metabolism of other amino acids
